One subsystem of AGORA2 Pediococcus acidilactici ERR2221294, a genome-scale metabolic model of Pediococcus acidilactici ERR2221294, version 2.01: 8 reactions and 3 genes.
Reactions are grouped by the subsystem they have in other AGORA2 strains.

reaction | equation | compartment | EC | gene rule | PMID
fumarate reductase | Fumarate + Menaquinol 8 → Menaquinone 8 + Succinate | cytoplasm | 1.3.99.1 | unknown genes and ERR2221294.contigs.RAST.CDS.707 | -
succinate dehydrogenase | FAD + Succinate ⇌ FADH2 + Fumarate | cytoplasm | 1.3.5.2 | ERR2221294.contigs.RAST.CDS.707 | -
fumarate reductase | 2-Demethylmenaquinol 8 + Fumarate → 2-Demethylmenaquinone 8 + Succinate | cytoplasm | 1.3.99.1 | unknown genes and ERR2221294.contigs.RAST.CDS.707 and unknown genes | -
succinate dehydrogenase (irreversible) | Ubiquinone-8 + Succinate → Fumarate + Ubiquinol-8 | cytoplasm | 1.3.5.2 | unknown gene and ERR2221294.contigs.RAST.CDS.707 and unknown genes | -
fumarate reductase | Fumarate + Ubiquinol-8 → Ubiquinone-8 + Succinate | cytoplasm | 1.3.99.1 | - | -
Fumarase | Fumarate + H2O ⇌ L-malate | cytoplasm | 4.2.1.2 | ERR2221294.contigs.RAST.CDS.993 | -
(S)-Malate:FAD oxidoreductase | FAD + L-malate ⇌ FADH2 + Oxaloacetate | cytoplasm | 1.1.5.4 | - | -
malic enzyme (NAD) | L-malate + NAD+ → CO2 + NADH + Pyruvate | cytoplasm | 1.1.1.38 | ERR2221294.contigs.RAST.CDS.994 | -

Genes: ERR2221294.contigs.RAST.CDS.707, ERR2221294.contigs.RAST.CDS.993, ERR2221294.contigs.RAST.CDS.994

Subsystem: Citric acid cycle